# Cytoskeleton organisation > microfilament network > actin polymerisation > Arp2/3 actin polymerization initiation complex > component ArpC4

Organism: Erigeron canadensis
Source: MapMan bin assignment (PLAZA 5.0)

Genes assigned to this bin (1):
- ECA248G0011

Identifier: 20.2.2.1.6
Parent bin: Cytoskeleton organisation > microfilament network > actin polymerisation > Arp2/3 actin polymerization initiation complex
